Path2Models BMID000000141476: Phenylpropanoid biosynthesis
Organism: cyanobacterium UCYN-A
1 reaction and 1 gene.
The model assigns no subsystems; reactions are grouped by the KEGG pathway of their KEGG reaction, so a group may be only a fragment of its pathway. Arrows are two-way because the pipeline did not curate directions.

- H2O + cis-beta-D-glucosyl-2-hydroxycinnamate ⇌ cis-2-coumarate + D-glucopyranose in the intracellular. beta-D-Glucosyl-2-coumarinate glucohydrolase (EC 3.2.1.21), encoded by UCYN_02070.